Pathway: Riboflavin metabolism - Agrobacterium radiobacter
KEGG pathway arai00740
Organism: Agrobacterium radiobacter (Prokaryotes > Bacteria > Alphaproteobacteria > Agrobacterium)
Derived from the reference map by orthology, which does not show that the pathway is active here.
Only part of this genome's gene assignments is listed here.
Class: Metabolism > Metabolism of cofactors and vitamins

Reactions
- GTP => 2,5-Diamino-6-(5-phospho-D-ribosylamino)pyrimidin-4(3H)-one. GTP + 4 H2O <=> Formate + 2,5-Diamino-6-(5-phospho-D-ribosylamino)pyrimidin-4(3H)-one + 2 Orthophosphate (R00425, EC 3.5.4.25). Catalysed by 3,4-dihydroxy 2-butanone 4-phosphate synthase / GTP cyclohydrolase II: ribB (ACN9MK_01935).
- 2,5-Diamino-6-(5-phospho-D-ribosylamino)pyrimidin-4(3H)-one => 5-Amino-6-(5'-phosphoribosylamino)uracil. 2,5-Diamino-6-(5-phospho-D-ribosylamino)pyrimidin-4(3H)-one + H2O <=> 5-Amino-6-(5'-phosphoribosylamino)uracil + Ammonia (R03459, EC 3.5.4.26). Catalysed by diaminohydroxyphosphoribosylaminopyrimidine deaminase / 5-amino-6-(5-phosphoribosylamino)uracil reductase: ribD (ACN9MK_04430).
- 5-Amino-6-(5'-phosphoribosylamino)uracil => 5-Amino-6-(5'-phospho-D-ribitylamino)uracil. 5-Amino-6-(5'-phospho-D-ribitylamino)uracil + NADP+ <=> 5-Amino-6-(5'-phosphoribosylamino)uracil + NADPH + H+ (R03458, EC 1.1.1.193). Catalysed by diaminohydroxyphosphoribosylaminopyrimidine deaminase / 5-amino-6-(5-phosphoribosylamino)uracil reductase: ribD.
- D-Ribulose 5-phosphate => L-3,4-Dihydroxybutan-2-one 4-phosphate. D-Ribulose 5-phosphate <=> L-3,4-Dihydroxybutan-2-one 4-phosphate + Formate (R07281, EC 4.1.99.12). Catalysed by 3,4-dihydroxy 2-butanone 4-phosphate synthase: ribB (ACN9MK_07810), ribB (ACN9MK_25860); 3,4-dihydroxy 2-butanone 4-phosphate synthase / GTP cyclohydrolase II: ribB.
- 5-Amino-6-(1-D-ribitylamino)uracil + L-3,4-Dihydroxybutan-2-one 4-phosphate => 6,7-Dimethyl-8-(D-ribityl)lumazine. 5-Amino-6-(1-D-ribitylamino)uracil + L-3,4-Dihydroxybutan-2-one 4-phosphate <=> 6,7-Dimethyl-8-(D-ribityl)lumazine + 2 H2O + Orthophosphate (R04457, EC 2.5.1.78). Catalysed by 6,7-dimethyl-8-ribityllumazine synthase: ribH (ACN9MK_04445).
- FMN => Riboflavin. FMN + H2O <=> Riboflavin + Orthophosphate (R00548, EC 3.1.3.2). Catalysed by acid phosphatase (class A): ACN9MK_26455.
- FMN => Reduced FMN. Reduced FMN + NAD+ <=> FMN + NADH + H+ (R05705, EC 1.5.1.42). Catalysed by sulfoquinovose monooxygenase component: ACN9MK_22505.
- Reduced FMN => Dimethylbenzimidazole. Reduced FMN + Oxygen <=> Dimethylbenzimidazole + D-Erythrose 4-phosphate + H2O (R09083, EC 1.13.11.79). Catalysed by 5,6-dimethylbenzimidazole synthase: bluB (ACN9MK_06640).
- FAD => FADH2. FADH2 + NAD+ <=> FAD + NADH + H+ (R09748, EC 1.5.1.37). Catalysed by resorcinol 4-hydroxylase (FADH2) reductase component: graD (ACN9MK_11050).
